Peroxisome - Campylobacter geochelonis
KEGG pathway cgeo04146
Organism: Campylobacter geochelonis (Prokaryotes > Bacteria > Campylobacterota > Campylobacter)
Genes are placed on KEGG's reference pathway by orthology. The organism may not use every step.
Class: Cellular Processes > Transport and catabolism

## Genes
icd (CGEO_1033): isocitrate dehydrogenase, monomeric [K00031; EC 1.1.1.42]
katA (CGEO_0718): catalase [K03781; EC 1.11.1.6]
sodC (CGEO_1468): superoxide dismutase (Cu-Zn) [K04565; EC 1.15.1.1]
sodB (CGEO_0027): superoxide dismutase (Fe) [K04564; EC 1.15.1.1]
